Organism: Spirodela polyrhiza
Source: MapMan bin assignment (MapMan store resource 545)

Genes assigned to this bin (1):
- spipo26g0027500

MapMan bin: DNA damage response > nucleotide excision repair (NER) > transcription-coupled nucleotide excision repair (TC-NER) > DNA repair factor (UVSSA)
Identifier: 14.6.2.4
Parent bin: DNA damage response > nucleotide excision repair (NER) > transcription-coupled nucleotide excision repair (TC-NER)
